Organism: Triticum turgidum
Source: MapMan bin assignment (PLAZA 5.0)

Large subunit gamma (4):
TRITD7Av1G038600, TRITD6Bv1G213290, TRITD6Av1G214880, TRITD7Bv1G011160

Large subunit beta (2):
TRITD4Av1G124180, TRITD4Bv1G075690

Medium subunit mu (4):
TRITD1Av1G205660, TRITD3Av1G170340, TRITD3Bv1G149180, TRITD1Bv1G194410

Small subunit sigma (2):
TRITD5Bv1G210810, TRITD5Av1G214380

MapMan bin: Vesicle trafficking > post-Golgi trafficking > clathrin coated vesicle (CCV) machinery > AP-1 trans-Golgi network cargo adaptor complex
Identifier: 22.3.1.2
Parent bin: Vesicle trafficking > post-Golgi trafficking > clathrin coated vesicle (CCV) machinery
Child terms with annotated genes: Vesicle trafficking > post-Golgi trafficking > clathrin coated vesicle (CCV) machinery > AP-1 trans-Golgi network cargo adaptor complex > large subunit gamma (AP1G) (4); Vesicle trafficking > post-Golgi trafficking > clathrin coated vesicle (CCV) machinery > AP-1 trans-Golgi network cargo adaptor complex > large subunit beta (AP1/2B) (2); Vesicle trafficking > post-Golgi trafficking > clathrin coated vesicle (CCV) machinery > AP-1 trans-Golgi network cargo adaptor complex > medium subunit mu (AP1M) (4); Vesicle trafficking > post-Golgi trafficking > clathrin coated vesicle (CCV) machinery > AP-1 trans-Golgi network cargo adaptor complex > small subunit sigma (AP1S) (2)
